Carbohydrate-active enzymes of one genome, by CAZy family (locus or protein name [GenBank protein]).
Glycoside Hydrolases (GH) in 270 proteins; GlycosylTransferases (GT) in 88 proteins; Polysaccharide Lyases (PL) in 5 proteins; Carbohydrate Esterases (CE) in 17 proteins; Auxiliary Activitys (AA) in 2 proteins; Carbohydrate-Binding Modules (CBM) in 66 proteins

GH1 (1): J4772_08480 [QTH44412.1]
GH2 (17): J4772_28855 [QTH41510.1]; J4772_29475 [QTH41622.1]; J4772_25190 (CL5037) [QTH40833.1]; J4772_32805 (fragment) [QTH42210.1]; J4772_25025 [QTH40802.1]; J4772_24460 [QTH40708.1]; J4772_08705 [QTH44456.1]; agarolytic β-galactosidase (J4772_24985; CL4994) [QTH40796.1]; J4772_02485 [QTH43353.1]; J4772_24865 (CL4969) [QTH40778.1]; J4772_25120 [QTH40820.1]; J4772_07650 [QTH44257.1]; J4772_29005 [QTH41537.1]; J4772_01940 [QTH43255.1]; J4772_29080 [QTH41548.1]; J4772_25030 [QTH40803.1]; J4772_09565 [QTH44614.1]
GH3 (10): J4772_23740 [QTH40582.1]; J4772_35815 [QTH42759.1]; J4772_18560 (NagZ) [QTH46245.1]; J4772_01500 [QTH43176.1]; J4772_17545 (NagZ) [QTH46071.1]; J4772_23970 [QTH40617.1]; J4772_04325 [QTH43663.1]; J4772_18985 (BglX) [QTH46320.1]; J4772_26755 (BglX) [QTH41125.1]; J4772_01495 [QTH43175.1]
GH4 (8): J4772_19215 (MelA) [QTH39772.1]; J4772_21015 (MelA) [QTH40102.1]; J4772_34135 [QTH42450.1]; J4772_27735 [QTH41308.1]; J4772_28480 [QTH41444.1]; J4772_28440 [QTH41436.1]; J4772_28170 [QTH41387.1]; J4772_00140 [QTH42946.1]
GH5 (3): J4772_27860 [QTH41332.1]; J4772_23425 [QTH40524.1]; J4772_00335 [QTH42983.1]
GH5+CBM17+CBM28 (1): J4772_22770 [QTH40401.1]
GH8 (1): J4772_14570 [QTH45526.1]
GH8+CBM32+CBM32 (1): J4772_16795 [QTH45936.1]
GH9 (1): J4772_27065 [QTH41184.1]
GH13 (5): J4772_02850 [QTH43422.1]; J4772_05350 (GtfA) [QTH43845.1]; J4772_04190 [QTH43642.1]; J4772_07110 [QTH44156.1]; J4772_30710 (fragment) [QTH41848.1]
GH15 (1): J4772_10015 [QTH44693.1]
GH16 (2): J4772_29845 [QTH41691.1]; J4772_20525 [QTH40009.1]
GH16+CBM56 (1): J4772_20495 [QTH40003.1]
GH18 (6): J4772_04520 [QTH43697.1]; J4772_07290 [QTH44190.1]; J4772_21650 [QTH40196.1]; J4772_07780 [QTH44282.1]; J4772_23635 [QTH40561.1]; J4772_10490 [QTH44783.1]
GH18+CBM12 (1): J4772_02435 [QTH43347.1]
GH18+CBM5 (1): J4772_20670 [QTH46681.1]
GH19 (2): J4772_14745 [QTH45557.1]; J4772_02955 [QTH43440.1]
GH20 (2): J4772_01505 [QTH43177.1]; J4772_30925 [QTH41885.1]
GH23 (2): J4772_17860 [QTH46626.1]; J4772_19380 [QTH39801.1]
GH28 (5): J4772_04585 [QTH43708.1]; J4772_08865 [QTH44486.1]; J4772_31190 [QTH41928.1]; J4772_26855 [QTH41144.1]; J4772_26850 [QTH41143.1]
GH29 (7): J4772_24900 [QTH40783.1]; J4772_27760 [QTH41313.1]; J4772_34410 [QTH42497.1]; J4772_04155 [QTH43636.1]; J4772_02785 [QTH43409.1]; J4772_07630 [QTH44253.1]; J4772_00605 [QTH43029.1]
GH30 (2): J4772_05930 [QTH43947.1]; J4772_26760 [QTH41126.1]
GH31 (4): J4772_29150 [QTH41560.1]; J4772_01115 [QTH43111.1]; J4772_10325 (YicI) [QTH44751.1]; J4772_27955 [QTH41347.1]
GH31+CBM35 (1): J4772_27950 [QTH46789.1]
GH31+CBM35+CBM35+CBM61 (1): J4772_27945 [QTH46788.1]
GH32 (2): J4772_34765 [QTH42565.1]; J4772_34740 [QTH42560.1]
GH35 (4): J4772_00170 [QTH42952.1]; J4772_02780 [QTH43408.1]; J4772_28005 [QTH41357.1]; J4772_27750 [QTH41311.1]
GH36 (10): J4772_23130 [QTH40467.1]; J4772_21085 [QTH40116.1]; J4772_01930 [QTH43253.1]; J4772_26455 [QTH41069.1]; J4772_21090 [QTH40117.1]; J4772_27845 [QTH41329.1]; J4772_24105 [QTH40642.1]; J4772_22160 [QTH40290.1]; J4772_22010 [QTH40264.1]; J4772_09980 [QTH46520.1]
GH38 (11): J4772_08570 [QTH44430.1]; J4772_23585 (fragment) [QTH40551.1]; J4772_30875 [QTH41875.1]; J4772_01925 [QTH43252.1]; J4772_23580 (fragment) [QTH40550.1]; J4772_03535 [QTH43526.1]; J4772_14725 [QTH45553.1]; J4772_07295 [QTH44191.1]; J4772_22480 [QTH46709.1]; J4772_20960 [QTH40091.1]; J4772_29420 [QTH41613.1]
GH39 (3): J4772_05130 [QTH43804.1]; J4772_24190 [QTH40658.1]; J4772_01890 [QTH43245.1]
GH39+CBM9 (1): J4772_26475 [QTH41073.1]
GH39+CBMnc+CBM32 (1): J4772_29290 [QTH41587.1]
GH42 (3): J4772_00325 [QTH42981.1]; J4772_10035 [QTH44696.1]; J4772_28800 [QTH41499.1]
GH43 (5): J4772_01050 [QTH43100.1]; J4772_27930 [QTH41344.1]; J4772_25680 [QTH40929.1]; J4772_29060 [QTH41546.1]; J4772_26355 [QTH41051.1]
GH50 (2): neoagarobiose-/neoagarotetraose-producing β-agarase (J4772_24855; AgaW) [AKV62624.1]; β-agarase (J4772_25280; CL5055) [QTH40851.1]
GH51 (3): J4772_30390 [QTH41788.1]; J4772_09790 [QTH44653.1]; J4772_09330 [QTH44572.1]
GH52 (1): J4772_14580 [QTH45527.1]
GH63 (1): J4772_29505 [QTH41627.1]
GH65 (3): J4772_18855 [QTH46303.1]; J4772_30785 [QTH41859.1]; J4772_19180 [QTH46354.1]
GH67 (2): J4772_14565 (fragment) [QTH46576.1]; J4772_23875 (fragment) [QTH46726.1]
GH73 (2): J4772_30000 [QTH41719.1]; J4772_15310 [QTH45662.1]
GH76 (3): J4772_09515 [QTH44605.1]; J4772_09520 [QTH44606.1]; J4772_09510 [QTH46508.1]
GH78 (21): J4772_29265 [QTH41582.1]; J4772_05155 [QTH43808.1]; J4772_20910 [QTH40082.1]; J4772_23905 [QTH40607.1]; J4772_31235 [QTH41936.1]; J4772_29605 [QTH41646.1]; J4772_08730 [QTH44461.1]; J4772_18615 [QTH46256.1]; J4772_23205 [QTH40482.1]; J4772_35520 [QTH42706.1]; J4772_30515 [QTH41810.1]; J4772_04675 (fragment) [QTH43723.1]; J4772_31785 [QTH42040.1]; J4772_26185 [QTH41018.1]; J4772_00385 [QTH42991.1]; J4772_13170 [QTH45270.1]; J4772_28660 [QTH41476.1]; J4772_02315 [QTH43327.1]; J4772_26140 [QTH41011.1]; J4772_32100 [QTH42093.1]; J4772_08555 [QTH44427.1]
GH82 (1): J4772_25110 [QTH40818.1]
GH86 (2): J4772_24875 [QTH40780.1]; J4772_24930 [QTH40788.1]
GH88 (2): J4772_13765 [QTH45376.1]; J4772_21145 [QTH46688.1]
GH92 (1): J4772_24490 [QTH40714.1]
GH93+CBM13+CBM42 (1): J4772_25675 [QTH40928.1]
GH95 (4): J4772_00320 [QTH42980.1]; J4772_07645 [QTH44256.1]; J4772_29105 [QTH41551.1]; J4772_29065 [QTH46811.1]
GH97+CBM35 (1): J4772_27545 [QTH41272.1]
GH105 (4): J4772_28730 [QTH41489.1]; J4772_24225 [QTH40665.1]; J4772_26490 [QTH41076.1]; J4772_05120 [QTH43802.1]
GH106 (7): J4772_28525 [QTH41453.1]; J4772_28490 [QTH41446.1]; J4772_31635 [QTH42014.1]; J4772_23985 [QTH40619.1]; J4772_32105 [QTH42094.1]; J4772_05265 [QTH43829.1]; J4772_00395 (fragment) [QTH46361.1]
GH109 (7): J4772_03555 [QTH43530.1]; J4772_24450 [QTH40706.1]; J4772_09910 [QTH44676.1]; J4772_31355 [QTH41960.1]; J4772_27790 [QTH41319.1]; J4772_26615 [QTH41101.1]; J4772_26560 [QTH41090.1]
GH110 (4): J4772_29755 [QTH41675.1]; J4772_08255 [QTH44371.1]; J4772_31360 [QTH41961.1]; J4772_27795 [QTH41320.1]
GH113 (1): J4772_10520 [QTH44789.1]
GH116 (4): J4772_01975 [QTH43261.1]; J4772_00620 [QTH43032.1]; J4772_21850 [QTH40233.1]; J4772_23115 [QTH40464.1]
GH117 (3): J4772_25080 (CL5015) [QTH40812.1]; α-neoagarooligosaccharide hydrolase (J4772_25065; CL5012) [QTH40809.1]; J4772_32255 [QTH42121.1]
GH123 (2): J4772_03560 [QTH43531.1]; J4772_31545 [QTH41996.1]
GH123+CBMnc (1): J4772_31230 [QTH41935.1]
GH125 (4): J4772_30885 [QTH41877.1]; J4772_03530 [QTH43525.1]; J4772_02735 [QTH43399.1]; J4772_09495 [QTH44603.1]
GH127 (4): J4772_25230 [QTH40841.1]; J4772_25155 [QTH40827.1]; J4772_12820 [QTH46559.1]; J4772_01055 [QTH43101.1]
GH129 (1): J4772_27850 [QTH41330.1]
GH130 (2): J4772_04785 [QTH43745.1]; J4772_08515 [QTH44419.1]
GH136 (1): J4772_28810 [QTH41501.1]
GH136+CBM32 (2): J4772_15395 [QTH45677.1]; J4772_15410 [QTH45680.1]
GH137 (3): J4772_31310 [QTH41951.1]; J4772_00390 [QTH42992.1]; J4772_30195 [QTH41753.1]
GH140 (1): J4772_13140 [QTH45264.1]
GH140+CBM32+CBM32 (1): J4772_29370 [QTH41603.1]
GH151 (4): J4772_07350 [QTH44200.1]; J4772_13625 [QTH45351.1]; J4772_26660 [QTH41109.1]; J4772_13650 [QTH45356.1]
GH163 (1): J4772_14905 [QTH45587.1]
GH165 (1): J4772_25975 [QTH40981.1]
GH167 (2): J4772_25140 [QTH40824.1]; J4772_25145 [QTH40825.1]
GH171 (1): J4772_27380 [QTH41243.1]
GH172 (6): J4772_20750 [QTH40053.1]; J4772_04540 [QTH46439.1]; J4772_23575 [QTH40549.1]; J4772_28880 [QTH41515.1]; J4772_30780 [QTH46836.1]; J4772_23150 [QTH40471.1]
GH173+CBM16 (1): J4772_05200 [QTH43817.1]
GH179 (1): J4772_34100 [QTH42443.1]
GH183 (1): J4772_20745 [QTH40052.1]
GHnc (8): J4772_02295 [QTH43323.1]; J4772_31585 [QTH42004.1]; J4772_30790 [QTH41860.1]; J4772_33005 [QTH42245.1]; J4772_01895 [QTH43246.1]; J4772_01340 [QTH43149.1]; J4772_26570 [QTH41092.1]; J4772_30880 [QTH41876.1]
GT2 (35): J4772_18875 [QTH46307.1]; J4772_23500 [QTH46720.1]; J4772_01640 [QTH43201.1]; J4772_19885 [QTH39893.1]; J4772_08970 [QTH44505.1]; J4772_21880 [QTH40238.1]; J4772_10480 [QTH44781.1]; J4772_27080 [QTH41187.1]; J4772_27115 [QTH41194.1]; J4772_19910 [QTH39898.1]; J4772_16965 [QTH45968.1]; J4772_19810 [QTH46665.1]; J4772_33355 [QTH42310.1]; J4772_16975 [QTH45970.1]; J4772_33140 [QTH42269.1]; J4772_16980 [QTH45971.1]; J4772_35045 [QTH42617.1]; J4772_33195 [QTH42280.1]; J4772_21370 [QTH46693.1]; J4772_33400 [QTH42319.1]; J4772_06090 [QTH43977.1]; J4772_33210 [QTH42283.1]; J4772_19900 (fragment) [QTH39896.1]; J4772_10510 [QTH44787.1]; J4772_05025 [QTH43788.1]; J4772_05555 [QTH43883.1]; J4772_08375 [QTH44392.1]; J4772_33185 [QTH42278.1]; J4772_33200 [QTH42281.1]; J4772_33465 [QTH42331.1]; J4772_19795 [QTH39879.1]; J4772_33225 [QTH42286.1]; J4772_10525 [QTH46526.1]; J4772_33505 [QTH46872.1]; J4772_19805 [QTH39881.1]
GT2+GT2 (1): J4772_33785 [QTH42386.1]
GT2+GT4 (1): J4772_24365 [QTH40692.1]
GT4 (22): J4772_11100 (BshA) [QTH44892.1]; J4772_33220 [QTH42285.1]; J4772_32745 [QTH42204.1]; J4772_24330 [QTH40685.1]; J4772_05045 (fragment) [QTH43791.1]; J4772_21970 [QTH40256.1]; J4772_33470 [QTH42332.1]; J4772_05035 [QTH43789.1]; J4772_08990 [QTH44509.1]; J4772_05030 (fragment) [QTH46444.1]; J4772_19800 [QTH39880.1]; J4772_27505 (fragment) [QTH46780.1]; J4772_32725 [QTH42200.1]; J4772_19925 [QTH39901.1]; J4772_06910 [QTH44122.1]; J4772_09000 [QTH44511.1]; J4772_19835 [QTH39885.1]; J4772_24360 [QTH40691.1]; J4772_08985 [QTH44508.1]; J4772_05040 [QTH43790.1]; J4772_05950 [QTH43951.1]; J4772_24310 [QTH40682.1]
GT4+GT2 (2): J4772_18910 [QTH46310.1]; J4772_33480 [QTH42334.1]
GT4+GT4 (2): J4772_33775 [QTH42384.1]; J4772_32765 [QTH42207.1]
GT5 (1): J4772_10010 (GlgA) [QTH44692.1]
GT8 (1): J4772_04995 [QTH43782.1]
GT26 (1): J4772_33540 [QTH42344.1]
GT28 (3): J4772_29940 [QTH41709.1]; J4772_17700 (MurG) [QTH46097.1]; J4772_27610 [QTH41285.1]
GT39 (1): J4772_21885 [QTH40239.1]
GT51 (4): J4772_17240 [QTH46018.1]; J4772_12095 [QTH45077.1]; J4772_24285 [QTH40677.1]; J4772_02960 [QTH43441.1]
GT108 (3): J4772_08495 [QTH44415.1]; J4772_22805 [QTH40407.1]; J4772_25600 [QTH40913.1]
GT119 (4): J4772_17180 (FtsW) [QTH46006.1]; J4772_17705 (SpovE) [QTH46098.1]; J4772_07045 [QTH44144.1]; J4772_06645 [QTH44077.1]
GTnc (4): J4772_32730 [QTH42201.1]; J4772_08975 [QTH44506.1]; J4772_33475 [QTH42333.1]; J4772_06095 [QTH43978.1]
PL9 (1): J4772_19185 [QTH46355.1]
PL22 (1): J4772_05125 [QTH43803.1]
PL27 (1): J4772_04580 (fragment) [QTH43707.1]
PLnc+CBM91 (1): J4772_13780 [QTH45379.1]
CE4 (7): J4772_34525 [QTH42518.1]; J4772_10470 [QTH44779.1]; J4772_20075 [QTH39927.1]; J4772_19985 (PdaA) [QTH39911.1]; J4772_03710 [QTH46426.1]; J4772_32320 (PdaB) [QTH42124.1]; J4772_18365 [QTH46213.1]
CE7 (3): J4772_26750 [QTH41124.1]; J4772_03110 [QTH43464.1]; J4772_08465 [QTH44409.1]
CE9 (3): J4772_22370 (NagA) [QTH40328.1]; J4772_34875 [QTH42586.1]; J4772_22535 [QTH46710.1]
CE14 (3): J4772_21190 [QTH40131.1]; J4772_11095 (Bshb1) [QTH44891.1]; J4772_22690 [QTH40386.1]
AA10+CBM5 (2): J4772_08330 [QTH44385.1]; J4772_12705 [QTH45187.1]
CBM8+CBM8+CBM8+GH44 (1): J4772_03225 [QTH43477.1]
CBM16 (2): J4772_24920 (fragment) [QTH46746.1]; J4772_24915 (fragment) [QTH40786.1]
CBM22+CBM22+GH10 (1): J4772_27895 [QTH41338.1]
CBM32 (6): J4772_23805 [QTH40594.1]; J4772_13355 [QTH45305.1]; J4772_29540 [QTH41634.1]; J4772_00785 [QTH43060.1]; J4772_18815 [QTH46295.1]; J4772_21050 [QTH40109.1]
CBM32+CBM32 (1): J4772_33885 [QTH42403.1]
CBM32+CBM6+CBM32+GH87 (1): J4772_35385 [QTH42681.1]
CBM32+CE17 (1): J4772_23845 [QTH40601.1]
CBM32+GH20+CBM32 (1): J4772_00780 [QTH43059.1]
CBM32+GHnc+CBM32+CBM32 (1): J4772_13135 (fragment) [QTH45263.1]
CBM34+GH13 (2): J4772_18790 [QTH46290.1]; J4772_32040 [QTH42081.1]
CBM35 (1): J4772_26075 [QTH41000.1]
CBM38 (1): J4772_36195 [QTH42816.1]
CBM48+GH13 (1): J4772_09995 (GlgB) [QTH44689.1]
CBM50 (4): J4772_11515 [QTH46541.1]; J4772_34590 [QTH42531.1]; J4772_30060 [QTH41730.1]; J4772_36470 [QTH42867.1]
CBM54 (3): J4772_02365 [QTH43335.1]; J4772_36595 [QTH42889.1]; J4772_36315 [QTH42838.1]
CBM54+GH163 (3): J4772_26655 [QTH41108.1]; J4772_03925 (fragment) [QTH43592.1]; J4772_09380 [QTH44581.1]
CBM66 (1): J4772_21980 [QTH40258.1]
CBM66+GH136 (1): J4772_08225 [QTH44366.1]
CBM66+GH32 (1): J4772_34760 [QTH42564.1]
CBM67+GH78 (3): J4772_30520 [QTH41811.1]; J4772_29325 [QTH41594.1]; J4772_22885 [QTH40422.1]
CBM70+PL8+CBM96 (1): J4772_03910 [QTH43589.1]
CBM108 (1): J4772_26450 [QTH41068.1]
CBMnc (3): J4772_29025 [QTH41540.1]; J4772_34560 [QTH42525.1]; J4772_23595 [QTH40553.1]

The entry described above is Cohnella sp. LGH.